Organism: Fusarium anthophilum. Proteins placed by automatic annotation (unreviewed entries).

Other members. Genes: FANTH_9435 (A0A8H4Z790), FANTH_3846 (A0A8H4ZQX8), FANTH_2345 (A0A8H4ZTY4), FANTH_1542 (A0A8H4ZVY0), FANTH_993 (A0A8H4ZWN1), FANTH_11958 (A0A8H5DT06), FANTH_1264 (A0A8H5EB98)

Pathway: L-arabinan degradation (glycan metabolism) in Fusarium anthophilum.
